Pathway: Ribosome - Pseudomonas kermanshahensis
KEGG pathway pkm03010
Organism: Pseudomonas kermanshahensis (Prokaryotes > Bacteria > other Gammaproteobacteria > Pseudomonas)
Derived from the reference map by orthology, which does not show that the pathway is active here.
Only part of this genome's gene assignments is listed here.
Class: Genetic Information Processing > Translation

[Genes]
rplA (PZ739_02315): large subunit ribosomal protein L1 [K02863]
rplJ (PZ739_02320): large subunit ribosomal protein L10 [K02864]
rplK (PZ739_02310): large subunit ribosomal protein L11 [K02867]
rplN (PZ739_02420): large subunit ribosomal protein L14 [K02874]
rplO (PZ739_02465): large subunit ribosomal protein L15 [K02876]
rplP (PZ739_02405): large subunit ribosomal protein L16 [K02878]
rplQ (PZ739_02500): large subunit ribosomal protein L17 [K02879]
rplR (PZ739_02450): large subunit ribosomal protein L18 [K02881]
rplB (PZ739_02385): large subunit ribosomal protein L2 [K02886]
rplT (PZ739_17640): large subunit ribosomal protein L20 [K02887]
rplU (PZ739_03470): large subunit ribosomal protein L21 [K02888]
rplV (PZ739_02395): large subunit ribosomal protein L22 [K02890]
rplW (PZ739_02380): large subunit ribosomal protein L23 [K02892]
rplX (PZ739_02425): large subunit ribosomal protein L24 [K02895]
rpmA (PZ739_03475): large subunit ribosomal protein L27 [K02899]
rpmB (PZ739_27185): large subunit ribosomal protein L28 [K02902]
rpmC (PZ739_02410): large subunit ribosomal protein L29 [K02904]
rplC (PZ739_02370): large subunit ribosomal protein L3 [K02906]
rpmD (PZ739_02460): large subunit ribosomal protein L30 [K02907]
rpmF (PZ739_07460): large subunit ribosomal protein L32 [K02911]
rpmG (PZ739_27180): large subunit ribosomal protein L33 [K02913]
rpmH (PZ739_27850): large subunit ribosomal protein L34 [K02914]
rpmI (PZ739_17645): large subunit ribosomal protein L35 [K02916]
rpmJ (PZ739_02475): large subunit ribosomal protein L36 [K02919]
rplD (PZ739_02375): large subunit ribosomal protein L4 [K02926]
rplE (PZ739_02430): large subunit ribosomal protein L5 [K02931]
rplL (PZ739_02325): large subunit ribosomal protein L7/L12 [K02935]
rplI (PZ739_25085): large subunit ribosomal protein L9 [K02939]
rpsA (PZ739_06760): small subunit ribosomal protein S1 [K02945]
rpsK (PZ739_02485): small subunit ribosomal protein S11 [K02948]
rpsL (PZ739_02345): small subunit ribosomal protein S12 [K02950]
rpsM (PZ739_02480): small subunit ribosomal protein S13 [K02952]
rpsN (PZ739_02435): small subunit ribosomal protein S14 [K02954]
rpsO (PZ739_24230): small subunit ribosomal protein S15 [K02956]
rpsP (PZ739_05305): small subunit ribosomal protein S16 [K02959]
rpsQ (PZ739_02415): small subunit ribosomal protein S17 [K02961]
rpsR (PZ739_25095): small subunit ribosomal protein S18 [K02963]
rpsS (PZ739_02390): small subunit ribosomal protein S19 [K02965]
rpsB (PZ739_05660): small subunit ribosomal protein S2 [K02967]
rpsT (PZ739_03150): small subunit ribosomal protein S20 [K02968]
rpsU (PZ739_02010): small subunit ribosomal protein S21 [K02970]
rpsC (PZ739_02400): small subunit ribosomal protein S3 [K02982]
rpsD (PZ739_02490): small subunit ribosomal protein S4 [K02986]
rpsE (PZ739_02455): small subunit ribosomal protein S5 [K02988]
rpsF (PZ739_25100): small subunit ribosomal protein S6 [K02990]
rpsG (PZ739_02350): small subunit ribosomal protein S7 [K02992]
rpsH (PZ739_02440): small subunit ribosomal protein S8 [K02994]
rpsI (PZ739_23310): small subunit ribosomal protein S9 [K02996]
